Organism: Manihot esculenta
Source: MapMan bin assignment (MapMan store resource 540)

Genes assigned to this bin (1):
- LOC110622281 (protein N-terminal glutamine amidohydrolase)

MapMan bin: Protein homeostasis > ubiquitin-proteasome system > N-degron pathways > Arg/N-degron pathway > N-terminal modification > Nt-glutamine amidase (NTAQ)
Identifier: 19.2.1.2.1.3
Parent bin: Protein homeostasis > ubiquitin-proteasome system > N-degron pathways > Arg/N-degron pathway > N-terminal modification
